Organism: Allium sativum
Source: MapMan bin assignment (PLAZA 5.0)

Genes assigned to this bin (2):
- Asa5G04078
- Asa7G07250

MapMan bin: DNA damage response > DNA-protein crosslink (DPC) repair > protein component peptidase (WSS1a)
Identifier: 14.10.2
Parent bin: DNA damage response > DNA-protein crosslink (DPC) repair
